One subsystem of EMBL GEMs Amycolatopsis australiensis DSM 44671, a genome-scale metabolic model of Amycolatopsis australiensis DSM 44671: 4 reactions and 9 genes.
The model file names no subsystems; reactions are grouped by the subsystem or pathway that their identifiers have in BiGG, VMH, KEGG or MetaCyc, so a group may be only a fragment of its pathway.

reaction | equation | compartment | EC | gene rule | PMID
Gamma-hydroxybutyrate dehydrogenase (NADPH) | H+ + NADPH + Succinic semialdehyde <=> Gamma-hydroxybutyrate + NADP+ | cytosol | 1.1.1.-, 1.1.1. | WP_072480325.1 | -
Inositol 2-dehydrogenase | Myo-Inositol + NAD+ => H+ + NADH + 2-Inosose | cytosol | 1.1.1.18 | WP_072474846.1 or WP_072482264.1 or WP_072482424.1 | -
3-oxoacid CoA-transferase (Succinyl-CoA: acetoacetate) | Acetoacetate + Succinyl-CoA => Acetoacetyl-CoA + Succinate | cytosol | 2.8.3.5 | WP_072478226.1 and WP_072482130.1 | -
Fumarate reductase / succinate dehydrogenase (irreversible) (periplasmic, membrane potential dissipating) | Menaquinone 8 [cytosol] + Succinate [cytosol] + 2 H+ [periplasm] => Fumarate [cytosol] + 2 H+ [cytosol] + Menaquinol 8 [cytosol] | several | - | WP_072478301.1 and WP_072478302.1 and WP_072478303.1 | -

Subsystem: Central Metabolism